Organism: Tarenaya hassleriana
Source: MapMan bin assignment (PLAZA 5.0)

Genes assigned to this bin (1):
- THA.LOC104805935

MapMan bin: Protein biosynthesis > mRNA quality control > Exon Junction complex (EJC) > peripheral components > component PININ
Identifier: 17.3.1.2.5
Parent bin: Protein biosynthesis > mRNA quality control > Exon Junction complex (EJC) > peripheral components
